Organism: Myiagra hebetior. Proteins placed by automatic annotation (unreviewed entries).

Sub-pathway: GMP from XMP (L-Gln route)
Step 1 of 1: GMP synthase (glutamine-hydrolyzing) (EC 6.3.5.2). Genes: Gmps (MYIHEB_R13390, A0A7K9JBC6)
  XMP + L-glutamine + ATP + H2O = GMP + L-glutamate + AMP + diphosphate + 2 H(+) [RHEA:11680]

Pathway: GMP biosynthesis (purine metabolism) in Myiagra hebetior.
